S-adenosyl-L-methionine biosynthesis in Roseibium aggregatum

Class: Amino-acid biosynthesis. Proteins placed by automatic annotation (unreviewed entries).

Sub-pathway: S-adenosyl-L-methionine from L-methionine
Step 1 of 1: methionine adenosyltransferase (EC 2.5.1.6). Genes: metK_1 (LAL4801_01960, A0A0M6Y3E5), metK_2 (LAL4801_02746, A0A0M6Y431)
  L-methionine + ATP + H2O = S-adenosyl-L-methionine + phosphate + diphosphate [RHEA:21080]
